PPP1R14A: predicted functional interactions
Reactome functional interaction network. Organism: Homo sapiens.

- PPP1R14A has a predicted functional interaction (classifier score) with PRNP (0.91).